# Protein homeostasis > protein quality control > smallHsp holdase chaperone activities

Organism: Zostera marina
Source: MapMan bin assignment (PLAZA 5.0)

Protein homeostasis > protein quality control > smallHsp holdase chaperone activities > class-C-VI protein (1):
Zosma06g18220

Identifier: 19.1.8
Parent bin: Protein homeostasis > protein quality control
Child terms with annotated genes: Protein homeostasis > protein quality control > smallHsp holdase chaperone activities > class-C-VI protein (1)
